Transport, extracellular in Flavobacterium subsaxonicum WB 4 1 42 DSM 21790
Subsystem of EMBL GEMs Flavobacterium subsaxonicum WB 4 1 42 DSM 21790, a genome-scale metabolic model of Flavobacterium subsaxonicum WB 4 1 42 DSM 21790. It holds 39 reactions and 17 genes.
The model file names no subsystems; reactions are grouped by the subsystem or pathway that their identifiers have in BiGG, VMH, KEGG or MetaCyc, so a group may be only a fragment of its pathway.

- Acetaldehyde [extracellular space] <-> Acetaldehyde [cytosol]. Acetaldehyde reversible transport, spontaneous (no gene).
- D Arabinose [extracellular space] <-> D Arabinose [cytosol]. D arabinose reversible transport, no gene assigned.
- L-Arginine [extracellular space] + H+ [extracellular space] -> L-Arginine [cytosol] + H+ [cytosol]. L arganine reversible transport via proton symport, encoded by WP_026989879.1.
- L-Arginine [extracellular space] <-> L-Arginine [cytosol]. ARGtiDF, encoded by WP_026989879.1.
- L-Aspartate [extracellular space] + 2 H+ [extracellular space] -> L-Aspartate [cytosol] + 2 H+ [cytosol]. Aspartate transport via proton symport (2 H), encoded by WP_026990797.1.
- Benzoate [extracellular space] <-> Benzoate [cytosol]. Benzoate transport (diffusion), spontaneous (no gene).
- CO2 [extracellular space] <-> CO2 [cytosol]. CO2 transporter via diffusion, spontaneous (no gene).
- Deoxyadenosine [extracellular space] + H+ [extracellular space] -> Deoxyadenosine [cytosol] + H+ [cytosol]. Deoxyadenosine transport in via proton symport, encoded by WP_081663284.1.
- Deoxycytidine [extracellular space] + H+ [extracellular space] -> Deoxycytidine [cytosol] + H+ [cytosol]. Deoxycytidine transport in via proton symport, encoded by WP_081663284.1.
- Deoxyguanosine [extracellular space] + H+ [extracellular space] -> Deoxyguanosine [cytosol] + H+ [cytosol]. Deoxyguanosine transport in via proton symport, encoded by WP_081663284.1.
- Deoxyinosine [extracellular space] + H+ [extracellular space] -> Deoxyinosine [cytosol] + H+ [cytosol]. Deoxyinosine transport in via proton symport, encoded by WP_081663284.1.
- H+ [extracellular space] + D-Lactate [extracellular space] <-> H+ [cytosol] + D-Lactate [cytosol]. D lactate transport via proton symport, no gene assigned.
- Deoxyuridine [extracellular space] + H+ [extracellular space] -> Deoxyuridine [cytosol] + H+ [cytosol]. Deoxyuridine transport in via proton symport, encoded by WP_081663284.1.
- L-Fucose [extracellular space] + H+ [extracellular space] <-> L-Fucose [cytosol] + H+ [cytosol]. L-fucose transport via proton symport, encoded by WP_026993222.1.
- Fumarate [extracellular space] + 2 H+ [extracellular space] -> Fumarate [cytosol] + 2 H+ [cytosol]. Fumarate transport via proton symport (2 H), encoded by WP_026990797.1.
- D-Glucose [extracellular space] + H+ [extracellular space] -> D-Glucose [cytosol] + H+ [cytosol]. D-glucose transport in via proton symport, encoded by WP_026989732.1.
- D-Glyceraldehyde [extracellular space] <-> D-Glyceraldehyde [cytosol]. Glyceraldehyde facilitated diffusion, no gene assigned.
- Guanosine [extracellular space] + H+ [extracellular space] -> Guanosine [cytosol] + H+ [cytosol]. Guanosine transport in via proton symport, encoded by WP_081663284.1.
- H2O [extracellular space] <-> H2O [cytosol]. H2O transport via diffusion, spontaneous (no gene).
- Hydrogen sulfide [extracellular space] <-> Hydrogen sulfide [cytosol]. H2St, spontaneous (no gene).
- H+ [extracellular space] + Potassium [extracellular space] -> H+ [cytosol] + Potassium [cytosol]. Potassium reversible transport  via proton symport, encoded by WP_026989845.1.
- H+ [extracellular space] + Lactose [extracellular space] <-> H+ [cytosol] + Lactose [cytosol]. Lactose transport via proton symport, no gene assigned.
- L-Lysine [extracellular space] <-> L-Lysine [cytosol]. LYStiDF, encoded by WP_026989879.1.
- 2 H+ [extracellular space] + L-Malate [extracellular space] -> 2 H+ [cytosol] + L-Malate [cytosol]. Malate transport via proton symport (2 H), encoded by WP_026990797.1.
- Sodium [cytosol] + H+ [extracellular space] -> H+ [cytosol] + Sodium [extracellular space]. Sodium proton antiporter  HNA is 11, encoded by WP_026989920.1 or WP_026993204.1 or WP_035739356.1 or WP_051200234.1.
- Ammonium [extracellular space] <-> Ammonium [cytosol]. Ammonia reversible transport, encoded by WP_026992660.1 (can also be spontaneous).
- NMN [extracellular space] -> NMN [cytosol]. NMN permease, encoded by WP_026989959.1.
- O2 [extracellular space] <-> O2 [cytosol]. O2 transport  diffusion, spontaneous (no gene).
- H+ [extracellular space] + Phosphate [extracellular space] <-> H+ [cytosol] + Phosphate [cytosol]. Phosphate reversible transport via symport, encoded by WP_026991847.1.
- H+ [extracellular space] + L-Proline [extracellular space] <-> H+ [cytosol] + L-Proline [cytosol]. L proline reversible transport via proton symport, encoded by WP_026990427.1 or WP_026992090.1.
- Pyridoxine [extracellular space] <-> Pyridoxine [cytosol]. Pyridoxine transport via diffusion, no gene assigned.
- Spermidine [cytosol] + H+ [extracellular space] -> H+ [cytosol] + Spermidine [extracellular space]. Spermidine transport out via proton antiport, encoded by WP_026991138.1.
- 2 H+ [extracellular space] + Succinate [extracellular space] -> 2 H+ [cytosol] + Succinate [cytosol]. Succinate transport via proton symport (2 H), encoded by WP_026990797.1.
- H+ [extracellular space] + Succinate [extracellular space] <-> H+ [cytosol] + Succinate [cytosol]. Succinate transport via proton symport, encoded by WP_026990797.1.
- H+ [extracellular space] + Thiamin [extracellular space] -> H+ [cytosol] + Thiamin [cytosol]. Thiamine transport in via proton symport, no gene assigned.
- H+ [extracellular space] + Uridine [extracellular space] -> H+ [cytosol] + Uridine [cytosol]. Uridine transport in via proton symport, encoded by WP_081663284.1.
- H+ [extracellular space] + Xanthosine [extracellular space] <-> H+ [cytosol] + Xanthosine [cytosol]. Xanthosine transport in via proton symport, encoded by WP_081663284.1.
- Ornithine [extracellular space] <-> Ornithine [cytosol]. Ornithine transport via diffusion, encoded by WP_026989879.1.
- Ornithine [cytosol] + Putrescine [extracellular space] <-> Putrescine [cytosol] + Ornithine [extracellular space]. Putrescine/ornithine antiporter, encoded by WP_026990640.1.

Genes: WP_026989879.1, WP_026990797.1, WP_081663284.1, WP_026993222.1, WP_026989732.1, WP_026989845.1, WP_026989920.1, WP_026993204.1, WP_035739356.1, WP_051200234.1, WP_026992660.1, WP_026989959.1, WP_026991847.1, WP_026990427.1, WP_026992090.1, WP_026990640.1, WP_026991138.1